Entner-Doudoroff pathway in Paraglaciecola polaris LMG 21857

Class: Carbohydrate metabolism. Proteins placed by automatic annotation (unreviewed entries).

Member: phosphogluconate dehydratase (EC 4.2.1.12). Genes: edd (GPLA_1642, K6Z8Q3)
  6-phospho-D-gluconate = 2-dehydro-3-deoxy-6-phospho-D-gluconate + H2O [RHEA:17277]
